Protein modification > phosphorylation > protein kinase (BUB)
Zostera marina, MapMan bin assignment (PLAZA 5.0)

Identifier: 18.4.8
Parent bin: Protein modification > phosphorylation

Genes assigned to this bin (1):
- Zosma04g27030
